Ligand: FGF18
Organism: Macaca mulatta

Receptors in cell-cell communication lists:
1. FGFR1: listed by ConnectomeDB2025; inferred from the human pair; PMID 16597617
2. FGFR2: listed by ConnectomeDB2025; inferred from the human pair; PMID 16597617
3. FGFR3: listed by ConnectomeDB2025; inferred from the human pair; PMID 15781473, 16597617
4. GLG1: listed by ConnectomeDB2025; inferred from the human pair; PMID 20023171
5. ZNF346: listed by ConnectomeDB2025; inferred from the human pair; PMID 16597617